Clusters of the STRING functional association network
Organism: Acinetobacter indicus

Mixed, incl. Endonuclease activity, and Fic/DOC family: CTZ23_14770, CTZ23_14775, CTZ23_14780, GCA_001922645_00279, GCA_001922645_00280, GCA_001922645_00281, GCA_001922645_00282, GCA_001922645_01309, GCA_001922645_01310, GCA_001922645_01311, GCA_001922645_01312, GCA_001922645_01313, GCA_001922645_01314, CTZ23_10515, GCA_001922645_01316, GCA_001922645_01317, CTZ23_10525, CTZ23_10530, CTZ23_10535, GCA_001922645_01354, GCA_001922645_01355, GCA_001922645_01356, GCA_001922645_01357, GCA_001922645_01358, GCA_001922645_01359, CTZ23_11840, GCA_001922645_01361, GCA_001922645_01362, CTZ23_11715, CTZ23_05320, GCA_001922645_02315, GCA_001922645_02316, GCA_001922645_02317, GCA_001922645_02319, CTZ23_01025, CTZ23_11485, GCA_001922645_02482, GCA_001922645_02483, GCA_001922645_02484, GCA_001922645_02554, CTZ23_01150, CTZ23_01155
Mixed, incl. DNA modification, and Fic/DOC family: GCA_001922645_01309, GCA_001922645_01310, GCA_001922645_01311, GCA_001922645_01312, GCA_001922645_01313, GCA_001922645_01314, CTZ23_10515, GCA_001922645_01316, GCA_001922645_01317, CTZ23_10525, CTZ23_10530, CTZ23_10535, GCA_001922645_01354, GCA_001922645_01355, GCA_001922645_01356, GCA_001922645_01357, GCA_001922645_01358, GCA_001922645_01359, CTZ23_11840, GCA_001922645_01361, GCA_001922645_01362, CTZ23_11715
Mixed, incl. DNA modification, and HNH nucleases: GCA_001922645_01313, GCA_001922645_01314, CTZ23_10515, GCA_001922645_01316, GCA_001922645_01317, CTZ23_10525, CTZ23_10530, CTZ23_10535, GCA_001922645_01354, GCA_001922645_01355, GCA_001922645_01356, GCA_001922645_01357, GCA_001922645_01358, GCA_001922645_01359, CTZ23_11840, GCA_001922645_01361, GCA_001922645_01362
DNA restriction-modification system, and HsdM N-terminal domain: GCA_001922645_01354, GCA_001922645_01355, GCA_001922645_01356, GCA_001922645_01357, GCA_001922645_01358
DNA translocase activity, and Protein of unknown function DUF262: GCA_001922645_01313, GCA_001922645_01314, CTZ23_10515, GCA_001922645_01316, GCA_001922645_01317, CTZ23_10525
Fic/DOC family, and Peroxidase activity: GCA_001922645_01309, GCA_001922645_01310, GCA_001922645_01311, GCA_001922645_01312, CTZ23_11715
Mixed, incl. Toxin-antitoxin complex, and Phage derived protein Gp49-like (DUF891): CTZ23_14770, CTZ23_14775, CTZ23_14780, GCA_001922645_00279, GCA_001922645_00280, GCA_001922645_00281, GCA_001922645_00282, CTZ23_05320, GCA_001922645_02315, GCA_001922645_02316, GCA_001922645_02317, GCA_001922645_02319, CTZ23_01025, CTZ23_11485, GCA_001922645_02482, GCA_001922645_02483, GCA_001922645_02484, GCA_001922645_02554, CTZ23_01150, CTZ23_01155
Mixed, incl. Phage derived protein Gp49-like (DUF891), and Uncharacterised MFS-type transporter YbfB: CTZ23_14770, CTZ23_14775, CTZ23_14780, CTZ23_05320, GCA_001922645_02315, GCA_001922645_02316, GCA_001922645_02317, GCA_001922645_02319, CTZ23_01025, CTZ23_11485, GCA_001922645_02482, GCA_001922645_02483, GCA_001922645_02484, GCA_001922645_02554
Uncharacterised MFS-type transporter YbfB, and Phage derived protein Gp49-like (DUF891): CTZ23_05320, GCA_001922645_02315, GCA_001922645_02316, GCA_001922645_02317, GCA_001922645_02554
Mixed, incl. Chromatin remodeling, and Regulation of growth: CTZ23_14780, GCA_001922645_02319, CTZ23_01025, CTZ23_11485, GCA_001922645_02482, GCA_001922645_02483, GCA_001922645_02484
Exodeoxyribonuclease V complex: recC, recB, recD, CTZ23_08185, CTZ23_08180
Toxin-antitoxin complex, and DDE transposase retroviral integrase sub-family: GCA_001922645_00279, GCA_001922645_00280, GCA_001922645_00281, GCA_001922645_00282, CTZ23_01150, CTZ23_01155
Mixed, incl. DNA integration, and IS66 C-terminal element: GCA_001922645_00290, GCA_001922645_00291, GCA_001922645_00292, GCA_001922645_00293, GCA_001922645_00294, GCA_001922645_00378, GCA_001922645_00379, GCA_001922645_00380, GCA_001922645_00953, GCA_001922645_00954, GCA_001922645_00955, GCA_001922645_01277, GCA_001922645_01278, GCA_001922645_01279, CTZ23_14560, GCA_001922645_02021, GCA_001922645_02022, GCA_001922645_02023, GCA_001922645_02024, GCA_001922645_02025, GCA_001922645_02026, GCA_001922645_02027, GCA_001922645_02293, GCA_001922645_02294, GCA_001922645_02295, GCA_001922645_02296, GCA_001922645_02310, GCA_001922645_02311, GCA_001922645_02312, GCA_001922645_02313, CTZ23_04195, CTZ23_04190, CTZ23_01110, GCA_001922645_02636
Mixed, incl. DNA integration, and Response to antibiotic: GCA_001922645_00290, GCA_001922645_00291, GCA_001922645_00292, GCA_001922645_00293, GCA_001922645_00294, GCA_001922645_02022, GCA_001922645_02023, GCA_001922645_02024, GCA_001922645_02025, GCA_001922645_02026, GCA_001922645_02027, GCA_001922645_02293, GCA_001922645_02294, GCA_001922645_02295, GCA_001922645_02296, GCA_001922645_02310, GCA_001922645_02311, GCA_001922645_02312, GCA_001922645_02313, CTZ23_04195, CTZ23_04190, CTZ23_01110, GCA_001922645_02636
Mixed, incl. DNA integration, and Adenylyltransferase activity: GCA_001922645_00290, GCA_001922645_00291, GCA_001922645_00292, GCA_001922645_00293, GCA_001922645_00294, GCA_001922645_02022, GCA_001922645_02023, GCA_001922645_02024, GCA_001922645_02025, GCA_001922645_02026, GCA_001922645_02027, GCA_001922645_02312, GCA_001922645_02313, CTZ23_01110, GCA_001922645_02636
Adenylyltransferase activity, and DNA integration: GCA_001922645_02022, GCA_001922645_02023, GCA_001922645_02024, GCA_001922645_02025, GCA_001922645_02026, GCA_001922645_02027, GCA_001922645_02312, GCA_001922645_02313, CTZ23_01110, GCA_001922645_02636
Mixed, incl. Polynucleotide adenylyltransferase activity, and DNA strand exchange activity: GCA_001922645_02023, GCA_001922645_02024, GCA_001922645_02025, GCA_001922645_02026, GCA_001922645_02027
Mixed, incl. DDE transposase retroviral integrase sub-family, and Transposition, DNA-mediated: GCA_001922645_00290, GCA_001922645_00291, GCA_001922645_00292, GCA_001922645_00293, GCA_001922645_00294
Mixed, incl. Phosphotransferase enzyme family, and Sugar (and other) transporter: GCA_001922645_02293, GCA_001922645_02294, GCA_001922645_02295, GCA_001922645_02296, GCA_001922645_02310, GCA_001922645_02311
Mixed, incl. IS66 C-terminal element, and Transposase: GCA_001922645_00378, GCA_001922645_00379, GCA_001922645_00380, GCA_001922645_00953, GCA_001922645_00954, GCA_001922645_00955, GCA_001922645_01277, GCA_001922645_01278, GCA_001922645_01279, CTZ23_14560, GCA_001922645_02021
IS66 C-terminal element, and Transposase: GCA_001922645_00378, GCA_001922645_00379, GCA_001922645_00380, GCA_001922645_01277, GCA_001922645_01278, GCA_001922645_01279
Mostly uncharacterized, incl. Electron transporter, transferring electrons within the cyclic electron transport pathway of photosynthesis activity, and Response to external stimulus: CTZ23_11090, CTZ23_07390, CTZ23_10805, CTZ23_05545, GCA_001922645_02084, GCA_001922645_02085, CTZ23_08835, CTZ23_08830, CTZ23_08825, GCA_001922645_02089, GCA_001922645_02090, GCA_001922645_02091, GCA_001922645_02092, GCA_001922645_02093, GCA_001922645_02094, GCA_001922645_02095, GCA_001922645_02096, GCA_001922645_02097, GCA_001922645_02098, GCA_001922645_02099, CTZ23_08765, GCA_001922645_02101, CTZ23_08755, GCA_001922645_02103, GCA_001922645_02104, GCA_001922645_02105, GCA_001922645_02106, GCA_001922645_02107, GCA_001922645_02108, GCA_001922645_02109, GCA_001922645_02110, GCA_001922645_02111, GCA_001922645_02112, GCA_001922645_02113, CTZ23_08705, GCA_001922645_02115, GCA_001922645_02116, GCA_001922645_02117, GCA_001922645_02118, CTZ23_04280, CTZ23_04270, GCA_001922645_02366, CTZ23_13010, CTZ23_12735
Mostly uncharacterized, incl. Amidase activity, and Lysozyme activity: GCA_001922645_02084, GCA_001922645_02085, CTZ23_08835, CTZ23_08830, CTZ23_08825, GCA_001922645_02089, GCA_001922645_02090, GCA_001922645_02091, GCA_001922645_02092, GCA_001922645_02093, GCA_001922645_02094, GCA_001922645_02095, GCA_001922645_02096, GCA_001922645_02097, GCA_001922645_02098, GCA_001922645_02099, CTZ23_08765, GCA_001922645_02101, CTZ23_08755, GCA_001922645_02103, GCA_001922645_02104, GCA_001922645_02105, GCA_001922645_02106, GCA_001922645_02107, GCA_001922645_02108, GCA_001922645_02109, GCA_001922645_02110, GCA_001922645_02111, GCA_001922645_02112, GCA_001922645_02113, CTZ23_08705, GCA_001922645_02115, GCA_001922645_02116, GCA_001922645_02117, GCA_001922645_02118
Mostly uncharacterized, incl. Protein processing, and Iron ion binding: GCA_001922645_02084, GCA_001922645_02085, CTZ23_08835, CTZ23_08830, CTZ23_08825, GCA_001922645_02089, GCA_001922645_02090, GCA_001922645_02091, GCA_001922645_02092, GCA_001922645_02093, GCA_001922645_02094, GCA_001922645_02095, GCA_001922645_02096, GCA_001922645_02097, GCA_001922645_02098, GCA_001922645_02099, CTZ23_08765
Mixed, incl. Telomere recombination, and TonB box: CTZ23_14500, CTZ23_14505, def, tsaC, GCA_001922645_01492
Mostly uncharacterized, incl. Protein processing: GCA_001922645_02090, GCA_001922645_02091, GCA_001922645_02092, GCA_001922645_02093, GCA_001922645_02094, GCA_001922645_02095, GCA_001922645_02096, GCA_001922645_02097, GCA_001922645_02098, GCA_001922645_02099, CTZ23_08765
Mostly uncharacterized, incl. Protein processing: GCA_001922645_02090, GCA_001922645_02091, GCA_001922645_02094, GCA_001922645_02096, GCA_001922645_02097, CTZ23_08765
Mostly uncharacterized, incl. Amidase activity, and Lysozyme activity: GCA_001922645_02107, GCA_001922645_02108, GCA_001922645_02109, GCA_001922645_02110, GCA_001922645_02111, GCA_001922645_02112, GCA_001922645_02113, CTZ23_08705, GCA_001922645_02115, GCA_001922645_02116, GCA_001922645_02117, GCA_001922645_02118
Mixed, incl. Amidase activity: GCA_001922645_02107, GCA_001922645_02109, GCA_001922645_02110, GCA_001922645_02111, GCA_001922645_02115
Mixed, incl. Electron transporter, transferring electrons within the cyclic electron transport pathway of photosynthesis activity, and Helix-turn-helix domain: CTZ23_11090, CTZ23_07390, CTZ23_10805, CTZ23_05545, CTZ23_13010, CTZ23_12735
Mostly uncharacterized, incl. DNA replication, synthesis of RNA primer, and Hydrolase activity, acting on carbon-nitrogen (but not peptide) bonds, in linear amides: GCA_001922645_00055, GCA_001922645_00056, GCA_001922645_00057, GCA_001922645_00058, GCA_001922645_00059, GCA_001922645_00060, GCA_001922645_00061, GCA_001922645_00062, GCA_001922645_00063, GCA_001922645_00064, GCA_001922645_00065, GCA_001922645_00066, GCA_001922645_00067, GCA_001922645_00068, GCA_001922645_00069, GCA_001922645_00070, GCA_001922645_00071, GCA_001922645_00072, GCA_001922645_00073, GCA_001922645_00074, GCA_001922645_00075, GCA_001922645_00076, GCA_001922645_00077, GCA_001922645_00078, GCA_001922645_00079, GCA_001922645_00080, GCA_001922645_00081, GCA_001922645_00082, GCA_001922645_00083, GCA_001922645_00084, GCA_001922645_00085, GCA_001922645_00086, GCA_001922645_00087, GCA_001922645_00088, GCA_001922645_00089, GCA_001922645_00090, GCA_001922645_00091, GCA_001922645_00092, GCA_001922645_00093, GCA_001922645_00094, GCA_001922645_00095, GCA_001922645_00096
Mostly uncharacterized, incl. Hydrolase activity, acting on carbon-nitrogen (but not peptide) bonds, in linear amides, and HNH nucleases: GCA_001922645_00055, GCA_001922645_00056, GCA_001922645_00057, GCA_001922645_00058, GCA_001922645_00059, GCA_001922645_00060, GCA_001922645_00061, GCA_001922645_00062, GCA_001922645_00063, GCA_001922645_00064, GCA_001922645_00065, GCA_001922645_00066, GCA_001922645_00067, GCA_001922645_00068, GCA_001922645_00069, GCA_001922645_00070, GCA_001922645_00071, GCA_001922645_00072, GCA_001922645_00073, GCA_001922645_00074, GCA_001922645_00075, GCA_001922645_00076, GCA_001922645_00077, GCA_001922645_00078, GCA_001922645_00079, GCA_001922645_00080
Mostly uncharacterized, incl. HNH nucleases, and Modulation of process of another organism: GCA_001922645_00064, GCA_001922645_00065, GCA_001922645_00066, GCA_001922645_00067, GCA_001922645_00068, GCA_001922645_00069, GCA_001922645_00070, GCA_001922645_00071, GCA_001922645_00072, GCA_001922645_00073, GCA_001922645_00074, GCA_001922645_00075, GCA_001922645_00076, GCA_001922645_00077, GCA_001922645_00078, GCA_001922645_00079, GCA_001922645_00080
Mostly uncharacterized, incl. Extracellular region, and Proteolysis: GCA_001922645_00064, GCA_001922645_00065, GCA_001922645_00066, GCA_001922645_00067, GCA_001922645_00068, GCA_001922645_00069, GCA_001922645_00070, GCA_001922645_00071, GCA_001922645_00072, GCA_001922645_00073, GCA_001922645_00074
Uncharacterized: GCA_001922645_00068, GCA_001922645_00069, GCA_001922645_00070, GCA_001922645_00071, GCA_001922645_00072
Nucleoside monophosphate metabolic process, and Pyrimidine metabolism: CTZ23_11325, CTZ23_11335, CTZ23_13805, ppnP, CTZ23_15010, adk, pyrC, purL, tmk, CTZ23_01555, gmk, CTZ23_09610, surE, CTZ23_09440, purA, pyrB, CTZ23_09325, pyrD, CTZ23_09165, purF, purT, CTZ23_08210, pyrF, purC, pyrG, guaA, dut, CTZ23_00080, hpt, guaD, purH, purD, glyA, CTZ23_03210, purN, purM, xpt, purE, purK, CTZ23_04350, dcd, folD, purU, pyrE, guaB, ndk, CTZ23_02195, rdgB
Mixed, incl. HNH nucleases, and Modulation of process of another organism: GCA_001922645_00075, GCA_001922645_00076, GCA_001922645_00077, GCA_001922645_00078, GCA_001922645_00079
De novo IMP biosynthetic process, and Pyrimidine biosynthesis: CTZ23_13805, CTZ23_15010, pyrC, purL, pyrB, CTZ23_09325, pyrD, CTZ23_09165, purF, purT, pyrF, purC, purH, purD, glyA, CTZ23_03210, purN, purM, purE, purK, folD, purU, pyrE, CTZ23_02195
Mixed, incl. N-acetylmuramoyl-L-alanine amidase activity, and Hydrolase activity, hydrolyzing O-glycosyl compounds: GCA_001922645_00055, GCA_001922645_00057, GCA_001922645_00058, GCA_001922645_00059, GCA_001922645_00060
De novo IMP biosynthetic process, and One-carbon metabolism: purL, CTZ23_09165, purF, purT, purC, purH, purD, glyA, CTZ23_03210, purN, purM, purE, purK, folD, purU, CTZ23_02195
